L-proline biosynthesis in Microbacterium radiodurans

Class: Amino-acid biosynthesis. Proteins placed by automatic annotation (unreviewed entries).

Sub-pathway: L-glutamate 5-semialdehyde from L-glutamate
Step 1 of 2: glutamate 5-kinase (EC 2.7.2.11). Genes: proB (F6B42_07330, A0A5J5IU16)
  L-glutamate + ATP = L-glutamyl 5-phosphate + ADP [RHEA:14877]
Step 2 of 2: glutamate-5-semialdehyde dehydrogenase (EC 1.2.1.41). Genes: proA (F6B42_07325, A0A5J5IT28)
  L-glutamate 5-semialdehyde + phosphate + NADP(+) = L-glutamyl 5-phosphate + NADPH + H(+) [RHEA:19541]

Sub-pathway: L-proline from L-glutamate 5-semialdehyde
Step 1 of 1: pyrroline-5-carboxylate reductase (EC 1.5.1.2). Genes: proC (F6B42_04980, A0A5J5IVS9)
  L-proline + NAD(+) = (S)-1-pyrroline-5-carboxylate + NADH + 2 H(+) [RHEA:14105]
  L-proline + NADP(+) = (S)-1-pyrroline-5-carboxylate + NADPH + 2 H(+) [RHEA:14109]
